A KEGG organism pathway
Organism: Glutamicibacter sp. ZJUTW (Prokaryotes > Bacteria > Actinomycetota > Glutamicibacter)
The steps and any description are KEGG's general ones. This genome's genes are matched to them by orthology.

[Reaction sequence 1]
1) L-Glutamate => N-Acetyl-L-glutamate. Acetyl-CoA + L-Glutamate <=> CoA + N-Acetyl-L-glutamate (R00259, EC 2.3.1.1). Catalysed by amino-acid N-acetyltransferase: F0M17_00530; glutamate N-acetyltransferase / amino-acid N-acetyltransferase: argJ (F0M17_05675).
2) N-Acetyl-L-glutamate => N-Acetyl-L-glutamate 5-phosphate. ATP + N-Acetyl-L-glutamate <=> ADP + N-Acetyl-L-glutamate 5-phosphate (R02649, EC 2.7.2.8). Catalysed by acetylglutamate kinase: argB (F0M17_05680).
3) N-Acetyl-L-glutamate 5-phosphate => N-Acetyl-L-glutamate 5-semialdehyde. N-Acetyl-L-glutamate 5-semialdehyde + Orthophosphate + NADP+ <=> N-Acetyl-L-glutamate 5-phosphate + NADPH + H+ (R03443, EC 1.2.1.38). Catalysed by N-acetyl-gamma-glutamyl-phosphate reductase: F0M17_05670.
4) N-Acetyl-L-glutamate 5-semialdehyde => N-Acetylornithine. N-Acetylornithine + 2-Oxoglutarate <=> N-Acetyl-L-glutamate 5-semialdehyde + L-Glutamate (R02283, EC 2.6.1.11). Catalysed by acetylornithine/N-succinyldiaminopimelate aminotransferase: F0M17_05685.
5) N-Acetylornithine => L-Ornithine. N-Acetylornithine + H2O <=> Acetate + L-Ornithine (R00669, EC 3.5.1.16). Catalysed by acetylornithine deacetylase: argE (F0M17_07765). Alternatively: N-Acetylornithine + L-Glutamate <=> L-Ornithine + N-Acetyl-L-glutamate (R02282, EC 2.3.1.35). Catalysed by glutamate N-acetyltransferase / amino-acid N-acetyltransferase: argJ.

[Reaction sequence 2]
1) Carbamoyl phosphate + L-Ornithine => L-Citrulline. Carbamoyl phosphate + L-Ornithine <=> Orthophosphate + L-Citrulline (R01398, EC 2.1.3.3). Catalysed by ornithine carbamoyltransferase: argF (F0M17_05690).
2) L-Citrulline + L-Aspartate => N-(L-Arginino)succinate. ATP + L-Citrulline + L-Aspartate <=> AMP + Diphosphate + N-(L-Arginino)succinate (R01954, EC 6.3.4.5). Catalysed by argininosuccinate synthase: argG (F0M17_10075).
3) N-(L-Arginino)succinate => L-Arginine + Fumarate. N-(L-Arginino)succinate <=> Fumarate + L-Arginine (R01086, EC 4.3.2.1). Catalysed by argininosuccinate lyase: argH (F0M17_05710).

[Reaction sequence 3 (genes listed for only part of it)]
1) Ammonia => L-Glutamine. ATP + L-Glutamate + Ammonia <=> ADP + Orthophosphate + L-Glutamine (R00253, EC 6.3.1.2). Catalysed by glutamine synthetase: glnA (F0M17_10300), glnA (F0M17_10325), F0M17_15200.
2) L-Glutamine => Carbamoyl phosphate. 2 ATP + L-Glutamine + HCO3- + H2O <=> 2 ADP + Orthophosphate + L-Glutamate + Carbamoyl phosphate (R00575, EC 6.3.5.5). Catalysed by carbamoyl-phosphate synthase large subunit: carB (F0M17_08620); carbamoyl-phosphate synthase small subunit: carA (F0M17_08625).
3) Carbamoyl phosphate => L-Citrulline. Reaction R01398 (argF), as in step 1 of reaction sequence 2.
4) L-Citrulline => N-(L-Arginino)succinate. Reaction R01954 (argG), as in step 2 of reaction sequence 2.
5) N-(L-Arginino)succinate => L-Arginine. Reaction R01086 (argH), as in step 3 of reaction sequence 2.
6) L-Arginine => CO2 + Ammonia. Reaction R13308. No gene is listed for this step.

[Further reactions]
* N-Acetyl-L-citrulline => L-Citrulline. N-Acetyl-L-citrulline + H2O <=> Acetate + L-Citrulline (R09107, EC 3.5.1.16). Catalysed by acetylornithine deacetylase: argE.
* L-Glutamate <=> Ammonia. L-Glutamate + NAD+ + H2O <=> 2-Oxoglutarate + Ammonia + NADH + H+ (R00243, EC 1.4.1.2). Catalysed by glutamate dehydrogenase: F0M17_10485.
* L-Glutamate <=> Ammonia. L-Glutamate + NADP+ + H2O <=> 2-Oxoglutarate + Ammonia + NADPH + H+ (R00248, EC 1.4.1.4). Catalysed by glutamate dehydrogenase (NADP+): F0M17_12175.
* L-Glutamine => Ammonia. L-Glutamine + H2O <=> L-Glutamate + Ammonia (R00256, EC 3.5.1.2, 6.3.5.5). Catalysed by glutaminase: glsA (F0M17_14640), F0M17_15380; carbamoyl-phosphate synthase large subunit: carB; carbamoyl-phosphate synthase small subunit: carA; phosphoribosylformylglycinamidine synthase subunit PurQ / glutaminase: purQ (F0M17_01420).
* 2-Oxoglutarate => L-Glutamate. L-Alanine + 2-Oxoglutarate <=> Pyruvate + L-Glutamate (R00258, EC 2.6.1.2). Catalysed by alanine-synthesizing transaminase: F0M17_11195.
* 2-Oxoglutarate => L-Glutamate. L-Aspartate + 2-Oxoglutarate <=> Oxaloacetate + L-Glutamate (R00355, EC 2.6.1.1). Catalysed by aspartate aminotransferase: F0M17_11655.

The pathway described above: Arginine biosynthesis - Glutamicibacter sp. ZJUTW
KEGG pathway glu00220
Class: Metabolism > Amino acid metabolism

[Modules complete in this genome]
* Ornithine biosynthesis, glutamate => ornithine (M00028)
* Arginine biosynthesis, ornithine => arginine (M00844)
